Organism: Frigoriglobus tundricola PL17, genome GCF_013128195.2 (Planctomycetota); 1 of 7 orthologous groups of one pathway present.

- NqrF, Na+-transporting NADH:ubiquinone oxidoreductase, subunit NqrF (COG2871; EC 7.2.1.1): FTUN_RS16995 (WP_171471867.1, 119 aa)
Not found in this genome: NqrA (COG1726), NqrB (COG1805), NqrC (COG2869), NqrD (COG1347), NqrE (COG2209), NqrM (COG2991)

Pathway or system: Na+-translocating NADH dehydrogenase.
